# Nucleotide excision repair - Pseudomonas oryziphila
KEGG pathway pory03420
Organism: Pseudomonas oryziphila (Prokaryotes > Bacteria > other Gammaproteobacteria > Pseudomonas)
The steps and any description are KEGG's general ones. This genome's genes are matched to them by orthology.
Class: Genetic Information Processing > Replication and repair

Genes
EJA05_09145: transcription-repair coupling factor [K03723; EC 5.6.2.4]
uvrA (EJA05_02690): excinuclease ABC subunit UvrA [K03701]
uvrB (EJA05_08220): excinuclease ABC subunit UvrB [K03702]
uvrC (EJA05_18635): excinuclease ABC subunit UvrC [K03703]
EJA05_27870: DNA helicase II [K03657; EC 5.6.2.4]
EJA05_02125: ATP-dependent helicase [K03657; EC 5.6.2.4]
polA (EJA05_00405): DNA polymerase I [K02335; EC 2.7.7.7]
ligA (EJA05_19740): NAD-dependent DNA ligase LigA [K01972; EC 6.5.1.2]
ligB (EJA05_25845): NAD-dependent DNA ligase LigB [K01972; EC 6.5.1.2]
EJA05_15025: ATP-dependent DNA helicase [K10844; EC 5.6.2.3]
